Organism: Aquilegia coerulea. Proteins placed by automatic annotation (unreviewed entries).

Member: trehalose-phosphatase (EC 3.1.3.12). Genes: AQUCO_03700134v1 (A0A2G5CTT6), AQUCO_01300699v1 (A0A2G5E352), AQUCO_01000001v1 (A0A2G5E7V0)
  alpha,alpha-trehalose 6-phosphate + H2O = alpha,alpha-trehalose + phosphate [RHEA:23420]

Pathway: trehalose biosynthesis (glycan biosynthesis) in Aquilegia coerulea.
